# Virion - Ebolavirus, Lyssavirus and Morbillivirus - Sceloporus undulatus (fence lizard)
KEGG pathway sund03265
Organism: Sceloporus undulatus (fence lizard) (Eukaryotes > Animals > Reptiles > Squamata)
The steps and any description are KEGG's general ones. This genome's genes are matched to them by orthology.
Class: Genetic Information Processing > Information processing in viruses

## Genes
NGFR (121932386): tumor necrosis factor receptor superfamily member 16 [K02583]
121934762: tumor necrosis factor receptor superfamily member 16 [K02583]
CHRNA1 (121924979): nicotinic acetylcholine receptor alpha-1 [K04803]
NCAM2 (121926425): neural cell adhesion molecule [K06491]
NCAM1 (121933991): neural cell adhesion molecule [K06491]
121922923: hepatic lectin-like [K06563]
NECTIN4 (121915664): poliovirus receptor-related 4 [K06593]
121917427: Niemann-Pick C1 protein [K12385]
